A KEGG organism pathway
Organism: Herpailurus yagouaroundi (jaguarundi) (Eukaryotes > Animals > Mammals > Carnivora)
Projected from a reference pathway through KEGG orthologs, so not all of it need apply to this organism.

Reaction sequence 1
1) L-Glutamate => gamma-L-Glutamyl-L-cysteine. ATP + L-Glutamate + L-Cysteine <=> ADP + Orthophosphate + gamma-L-Glutamyl-L-cysteine (R00894, EC 6.3.2.2). Catalysed by glutamate---cysteine ligase catalytic subunit: GCLC (121029594); glutamate---cysteine ligase regulatory subunit: GCLM (121027497).
2) gamma-L-Glutamyl-L-cysteine => Glutathione. ATP + gamma-L-Glutamyl-L-cysteine + Glycine <=> ADP + Orthophosphate + Glutathione (R00497, EC 6.3.2.3). Catalysed by glutathione synthase: GSS (121012278).

Further reactions
- gamma-L-Glutamyl-L-cysteine => L-Cysteine + 5-Oxoproline. gamma-L-Glutamyl-L-cysteine <=> 5-Oxoproline + L-Cysteine (R02743, EC 4.3.2.9). Catalysed by gamma-glutamylcyclotransferase: GGCT (121028528).
- 5-Oxoproline => L-Glutamate. ATP + 5-Oxoproline + 2 H2O <=> ADP + Orthophosphate + L-Glutamate (R00251, EC 3.5.2.9). Catalysed by 5-oxoprolinase (ATP-hydrolysing): OPLAH (121043128).
- NADPH + Glutathione disulfide => NADP+ + Glutathione. 2 Glutathione + NADP+ <=> Glutathione disulfide + NADPH + H+ (R00115, EC 1.8.1.7). Catalysed by glutathione reductase (NADPH): GSR (121039793).
- Glutathione => Glutathione disulfide. Hydrogen peroxide + 2 Glutathione <=> Glutathione disulfide + 2 H2O (R00274, EC 1.11.1.9). Catalysed by glutathione peroxidase: GPX1 (121011197), GPX8 (121015946), GPX5 (121018344), GPX6 (121018345), GPX7 (121027132), GPX2 (121031905), GPX3 (121045279).
- Glutathione => Cys-Gly + L-Glutamate. Glutathione + H2O <=> Cys-Gly + L-Glutamate (R00494, EC 3.4.19.13). Catalysed by gamma-glutamyltranspeptidase / glutathione hydrolase: GGT7 (121012280), GGT6 (121016093); gamma-glutamyltranspeptidase / glutathione hydrolase / leukotriene-C4 hydrolase: GGT1 (121010158), GGT5 (121010160).
- Cys-Gly => Glycine + L-Cysteine. Cys-Gly + H2O <=> L-Cysteine + Glycine (R00899, EC 3.4.11.1, 3.4.11.2). Catalysed by aminopeptidase N: ANPEP (121042389); cytosol aminopeptidase: LAP3 (121037859).
- Glutathione + L-Amino acid => (5-L-Glutamyl)-L-amino acid + Cys-Gly. Glutathione + L-Amino acid <=> Cys-Gly + (5-L-Glutamyl)-L-amino acid (R01262, EC 2.3.2.2). Catalysed by gamma-glutamyltranspeptidase / glutathione hydrolase: GGT7, GGT6; gamma-glutamyltranspeptidase / glutathione hydrolase / leukotriene-C4 hydrolase: GGT1, GGT5.
- (5-L-Glutamyl)-L-amino acid <=> 5-Oxoproline + L-Amino acid (R03749, EC 4.3.2.9). Catalysed by gamma-glutamylcyclotransferase: GGCT.
- Glutathione => Glutathione disulfide. Insulin + 2 Glutathione <=> Reduced insulin + Glutathione disulfide (R02824, EC 1.8.4.2). Catalysed by protein-disulfide reductase (glutathione): TXNDC12 (121027122).
- Glutathione => Glutathione disulfide. Lipid hydroperoxide + 2 Glutathione <=> Lipid + Glutathione disulfide + 2 H2O (R03167, EC 1.11.1.12). Catalysed by phospholipid-hydroperoxide glutathione peroxidase: GPX4 (121021417).
- RX + Glutathione => R-S-Glutathione. RX + Glutathione <=> Halide + R-S-Glutathione (R03522, EC 2.5.1.18). Catalysed by glutathione S-transferase: GSTT2B (121010113), 121010163, 121010164, 121010165, GSTM4 (121017928), MGST3 (121020936), GSTM3 (121027638), MGST2 (121029481), 121029583, GSTA4 (121029585), 121029586, 121029587, GSTO1 (121037198), GSTO2 (121037199), MGST1 (121038866); prostaglandin-H2 D-isomerase / glutathione transferase: HPGDS (121032347); glutathione S-transferase kappa 1: GSTK1 (121028182); glutathione S-transferase P: 121023699, GSTP1 (121023737); glutathione transferase: LANCL1 (121031011).
- R-S-Glutathione => R-S-Cysteinylglycine + L-Glutamate. R-S-Glutathione + H2O <=> R-S-Cysteinylglycine + L-Glutamate (R03916, EC 2.3.2.2). Catalysed by gamma-glutamyltranspeptidase / glutathione hydrolase: GGT7, GGT6; gamma-glutamyltranspeptidase / glutathione hydrolase / leukotriene-C4 hydrolase: GGT1, GGT5.
- R-S-Cysteinylglycine => S-Substituted L-cysteine + Glycine. R-S-Cysteinylglycine + H2O <=> S-Substituted L-cysteine + Glycine (R04951, EC 3.4.11.1, 3.4.11.2). Catalysed by aminopeptidase N: ANPEP; cytosol aminopeptidase: LAP3.
- S-Substituted L-cysteine + Acetyl-CoA => S-Substituted N-acetyl-L-cysteine. Acetyl-CoA + S-Substituted L-cysteine <=> CoA + S-Substituted N-acetyl-L-cysteine (R04950, EC 2.3.1.80). Catalysed by N-acetyltransferase 8: NAT8 (121019250).
- Glutathione => Glutathione disulfide. Protein dithiol + Glutathione disulfide <=> Protein disulfide + 2 Glutathione (R03915, EC 1.8.4.2). Catalysed by protein-disulfide reductase (glutathione): TXNDC12.
- Glutathione <=> Cys-Gly + 5-Oxoproline (R11861, EC 4.3.2.7). Catalysed by glutathione-specific gamma-glutamylcyclotransferase: CHAC2 (121016295), CHAC1 (121041531).
- Glutathione => Glutathione disulfide. 2 Glutathione + ROOH <=> Glutathione disulfide + H2O + ROH (R12578, EC 1.11.1.27). Catalysed by peroxiredoxin 6: PRDX6 (121015018).
- Spermidine => Spermine. S-Adenosylmethioninamine + Spermidine <=> 5'-Methylthioadenosine + Spermine (R02869, EC 2.5.1.22). Catalysed by spermine synthase: SMS (121026096).
- Tryparedoxin => Tryparedoxin disulfide. 2'-Deoxyribonucleoside diphosphate + Tryparedoxin disulfide + H2O <=> Ribonucleoside diphosphate + Tryparedoxin (R08363, EC 1.17.4.1). Catalysed by ribonucleoside-diphosphate reductase subunit M1: RRM1 (121039212); ribonucleoside-diphosphate reductase subunit M2: RRM2B (121042800), RRM2 (121044087).
- Trypanothione => Trypanothione disulfide. 2'-Deoxyribonucleoside diphosphate + Trypanothione disulfide + H2O <=> Ribonucleoside diphosphate + Trypanothione (R08364, EC 1.17.4.1). Catalysed by ribonucleoside-diphosphate reductase subunit M1: RRM1; ribonucleoside-diphosphate reductase subunit M2: RRM2B, RRM2.
- NADP+ => NADPH. Isocitrate + NADP+ <=> 2-Oxoglutarate + CO2 + NADPH + H+ (R00267, EC 1.1.1.42). Catalysed by isocitrate dehydrogenase: IDH1 (121030991), IDH2 (121042379).
- NADP+ => NADPH. 6-Phospho-D-gluconate + NADP+ <=> D-Ribulose 5-phosphate + CO2 + NADPH + H+ (R01528, EC 1.1.1.44). Catalysed by 6-phosphogluconate dehydrogenase: PGD (121020885).
- NADP+ => NADPH. beta-D-Glucose 6-phosphate + NADP+ <=> D-Glucono-1,5-lactone 6-phosphate + NADPH + H+ (R02736, EC 1.1.1.363, 1.1.1.49). Catalysed by glucose-6-phosphate 1-dehydrogenase: G6PD (121025047).
- L-Ornithine => Putrescine. L-Ornithine <=> Putrescine + CO2 (R00670, EC 4.1.1.17). Catalysed by ornithine decarboxylase: 121017510, ODC1 (121044090).
- Putrescine => Spermidine. S-Adenosylmethioninamine + Putrescine <=> 5'-Methylthioadenosine + Spermidine (R01920, EC 2.5.1.16). Catalysed by spermidine synthase: SRM (121021037).
- Cadaverine => Aminopropylcadaverine. S-Adenosylmethioninamine + Cadaverine <=> 5'-Methylthioadenosine + Aminopropylcadaverine (R08359, EC 2.5.1.16). Catalysed by spermidine synthase: SRM.

This pathway is Glutathione metabolism - Herpailurus yagouaroundi (jaguarundi).
KEGG pathway pyu00480
Class: Metabolism > Metabolism of other amino acids

Modules complete in this genome
- Glutathione biosynthesis, glutamate => glutathione (M00118)
